S-adenosylmethioninamine biosynthesis in Pseudovirgaria hyperparasitica

Class: Amine and polyamine biosynthesis. Proteins placed by automatic annotation (unreviewed entries).

Other members. Genes: EJ05DRAFT_137952 (A0A6A6VZ01)
